Redox homeostasis > thiol-based redox regulation > thioredoxin reductase activities > ferredoxin-dependent thioredoxin reductase (FTR) complex > subunit alpha
Actinidia chinensis, MapMan bin assignment (PLAZA 5.0)

Identifier: 10.4.1.2.1
Parent bin: Redox homeostasis > thiol-based redox regulation > thioredoxin reductase activities > ferredoxin-dependent thioredoxin reductase (FTR) complex

Genes assigned to this bin (2):
- Actinidia19406
- Actinidia31077
